DTTP biosynthesis in Streptomyces venezuelae ATCC 10712

Class: Pyrimidine metabolism. Proteins placed by automatic annotation (unreviewed entries).

Member: thymidylate synthase (FAD) (EC 2.1.1.148). Genes: thyX (SVEN_5392, F2R6P9)
  dUMP + (6R)-5,10-methylene-5,6,7,8-tetrahydrofolate + NADPH + H(+) = dTMP + (6S)-5,6,7,8-tetrahydrofolate + NADP(+) [RHEA:29043]
